Organism: Drosophila melanogaster

Receptors in cell-cell communication lists:
1. CG11357: listed by FlyPhoneDB2; other; low rank; prediction
2. Chpf: listed by FlyPhoneDB2; other; low rank; prediction
3. FucTC (Lewis-type alpha-(1,3)-fucosyltransferase): listed by FlyPhoneDB2; other; low rank; prediction
4. Nep1 (Neprilysin-1): listed by FlyPhoneDB2; other; low rank; prediction
5. Nep2 (Neprilysin-2): listed by FlyPhoneDB2; other; low rank; prediction
6. Nep3 (Neprilysin-3): listed by FlyPhoneDB2; other; low rank; prediction
7. Nep4 (Neprilysin-4): listed by FlyPhoneDB2; other; low rank; prediction
8. Nep5: listed by FlyPhoneDB2; other; low rank; prediction
9. Nep7: listed by FlyPhoneDB2; other; low rank; prediction
10. Nepl12: listed by FlyPhoneDB2; other; low rank; prediction
11. Nepl18: listed by FlyPhoneDB2; other; low rank; prediction
12. Nepl20: listed by FlyPhoneDB2; other; low rank; prediction
13. Nepl21: listed by FlyPhoneDB2; other; low rank; prediction
14. Nepl7: listed by FlyPhoneDB2; other; low rank; prediction
15. PGRP-LC (Peptidoglycan-recognition protein LC): listed by FlyPhoneDB2; other; low rank; prediction
16. Sb (Serine proteinase stubble): listed by FlyPhoneDB2; other; low rank; prediction
17. Tapdelta: listed by FlyPhoneDB2; other; low rank; prediction
18. alpha-Man-Ia (Mannosyl-oligosaccharide alpha-1,2-mannosidase IA): listed by FlyPhoneDB2; other; low rank; prediction
19. flz (Serine protease filzig): listed by FlyPhoneDB2; other; low rank; prediction
20. gol (E3 ubiquitin-protein ligase goliath): listed by FlyPhoneDB2; other; low rank; prediction
21. tkv: listed by FlyPhoneDB2; other; low rank; prediction

Ligand: BomS6
Protein name: Bomanin Short 6